L-proline biosynthesis III

Organism: Brassica rapa FPsc
Source: Brapa_FPscCyc table of 20180702 (computationally predicted pathway/genome database)

Reactions in order:
1. L-glutamate + ATP => γ-L-glutamyl 5-phosphate + ADP (EC 2.7.2.11; GLUTKIN-RXN)
   enzyme: glutamate 5-kinase, encoded by Brara.C02032, Brara.D00386, Brara.D02414, Brara.E00599, Brara.I03811
2. γ-L-glutamyl 5-phosphate + NADPH + H+ => L-glutamate 5-semialdehyde + phosphate + NADP+ (EC 1.2.1.41; GLUTSEMIALDEHYDROG-RXN)
   enzyme: glutamate-5-semialdehyde dehydrogenase, encoded by Brara.C02032, Brara.D00386, Brara.D02414, Brara.E00599, Brara.I03811
3. L-ornithine + 2-oxoglutarate => L-glutamate + L-glutamate 5-semialdehyde (EC 2.6.1.13; ORNITHINE-GLU-AMINOTRANSFERASE-RXN)
   enzyme: ornithine aminotransferase, encoded by Brara.I01922, Brara.F03637
4. L-glutamate 5-semialdehyde <=> H+ + H2O + (S)-1-pyrroline-5-carboxylate (SPONTPRO-RXN; spontaneous)
   follows step 2
5. (S)-1-pyrroline-5-carboxylate + NAD(P)H + 2 H+ => L-proline + NAD(P)+ (EC 1.5.1.2; PYRROLINECARBREDUCT-RXN)
   enzyme: pyrroline-5-carboxylate reductase, encoded by Brara.C00638, Brara.J01994

Genes (9): Brara.C02032, Brara.D00386, Brara.D02414, Brara.E00599, Brara.I03811, Brara.I01922, Brara.F03637, Brara.C00638, Brara.J01994

Identifier: PWY-3341
Pathway class: L-proline Biosynthesis
Evidence in the reference record: experimental
References: PMID 8022935, 1384052, 9576796, 8103048, 15032841, 12602867, 14742440

Summary (from the reference record of this pathway):
In addition to be a major constituent of proteins, proline also acts as an osmotic protectant in bacteria, plants and animals that are under osmotic stress. In Arabidopsis, proline can account for up to 20% of the free amino acid pool after salt stress[PMID 8022935]. There are two alternative routes in proline biosynthesis in higher plants: the ornithine and the glutamate pathways. It is also known that, as in plants, both ornithine and glutamate are precursors of proline biosynthesis in microorganisms and mammals. The plant glutamate pathway differs from that in bacteria and human. In bacteria and human, the conversion of glutamate to glutamate-5-semialdehyde (GSA) is catalyzed by two enzymes via two consecutive reactions, whereas, in higher plants the conversion is catalyzed by a bi-functional enzyme in a single reaction[PMID 1384052]. Many research activities have been devoted to understand the relative contributions of the two alternative pathways to the increased proline accumulations under stress. Measurement of free proline content and gene expression and enzyme activity levels from salt-stress treated plants[PMID 9576796] showed that in young Arabidopsis plants, both the ornithine and the glutamate pathways contribute to the increase of proline level during osmotic stress, whereas, in adult plants, only the glutamate pathway plays an important role in proline accumulation. The decreased ornithine aminotransferase (OAT) and increased pyrroline-5-carboxylate synthetase (P5CS) transcripts level in salt-stressed month bean plants suggested that the glutamate pathway is the major contributor in proline accumulation upon osmotic stress[PMID 8103048]. The same study also found that the glutamate pathway is upregulated under nitrogen limitation, whereas, the ornithine pathway is prominent under high nitrogen input. Studies of transcripts level of P5CS and OAT and their correlations with the free proline content in Medicago, however, suggested that both the ornithine and the glutamate pathways contribute to the osmotic stress-induced proline accumulation[PMID 15032841]. Abscisic acid (ABA) and salt stress stimulate proline biosynthesis in plants[PMID 12602867]. On the other hand, phospholipase D (PLD) was shown a negative regulator of proline biosynthesis in Arabidopsis thaliana[PMID 14742440]. The first reaction catalyzed by P5CS is the rate-limiting step. P5CS is primarily regulated at the transcriptional level[PMID 9351242].
